A KEGG organism pathway
Organism: Pseudomonas lijiangensis (Prokaryotes > Bacteria > other Gammaproteobacteria > Pseudomonas)
The steps and any description are KEGG's general ones. This genome's genes are matched to them by orthology.

Reactions
  L-Tyrosine <=> 3-(4-Hydroxyphenyl)pyruvate. L-Tyrosine + 2-Oxoglutarate <=> 3-(4-Hydroxyphenyl)pyruvate + L-Glutamate (R00734, EC 2.6.1.1, 2.6.1.57, 2.6.1.9). Catalysed by aspartate aminotransferase: KQP88_11635, KQP88_13645; histidinol-phosphate aminotransferase: KQP88_19705, hisC (KQP88_20160); aromatic-amino-acid transaminase: KQP88_24010, KQP88_14750.
  Prephenate => 3-(4-Hydroxyphenyl)pyruvate. Prephenate + NAD+ <=> 3-(4-Hydroxyphenyl)pyruvate + CO2 + NADH + H+ (R01728, EC 1.3.1.12). Catalysed by cyclohexadieny/prephenate dehydrogenase / 3-phosphoshikimate 1-carboxyvinyltransferase: KQP88_17765.

Name of this pathway: Novobiocin biosynthesis - Pseudomonas lijiangensis
KEGG pathway plij00401
Class: Metabolism > Biosynthesis of other secondary metabolites
